IMP biosynthesis via de novo pathway in Ignicoccus islandicus DSM 13165

Class: Purine metabolism. Proteins placed by automatic annotation (unreviewed entries).

Sub-pathway: N(1)-(5-phospho-D-ribosyl)glycinamide from 5-phospho-alpha-D-ribose 1-diphosphate
Step 1 of 2: amidophosphoribosyltransferase (EC 2.4.2.14). Genes: purF (EYM_02575, A0A0U2M9B5), EYM_00440 (A0A0U3E0F4)
  5-phospho-beta-D-ribosylamine + L-glutamate + diphosphate = 5-phospho-alpha-D-ribose 1-diphosphate + L-glutamine + H2O [RHEA:14905]

Sub-pathway: N(2)-formyl-N(1)-(5-phospho-D-ribosyl)glycinamide from N(1)-(5-phospho-D-ribosyl)glycinamide (formate route)
Step 1 of 1: phosphoribosylglycinamide formyltransferase 2 (EC 6.3.1.21). Genes: purT (EYM_01910, A0A0U3F7A3)
  N(1)-(5-phospho-beta-D-ribosyl)glycinamide + formate + ATP = N(2)-formyl-N(1)-(5-phospho-beta-D-ribosyl)glycinamide + ADP + phosphate + H(+) [RHEA:24829]

Sub-pathway: 5-amino-1-(5-phospho-D-ribosyl)imidazole from N(2)-formyl-N(1)-(5-phospho-D-ribosyl)glycinamide
Step 1 of 2: phosphoribosylformylglycinamidine synthase (EC 6.3.5.3). Genes: purL (EYM_02610, A0A0U3EAV6), purS (EYM_04235, A0A0U3F6P4)
  N(2)-formyl-N(1)-(5-phospho-beta-D-ribosyl)glycinamide + L-glutamine + ATP + H2O = 2-formamido-N(1)-(5-O-phospho-beta-D-ribosyl)acetamidine + L-glutamate + ADP + phosphate + H(+) [RHEA:17129]

Sub-pathway: 5-amino-1-(5-phospho-D-ribosyl)imidazole-4-carboxylate from 5-amino-1-(5-phospho-D-ribosyl)imidazole (N5-CAIR route)
Step 2 of 2: 5-(carboxyamino)imidazole ribonucleotide mutase (EC 5.4.99.18). Genes: purE (EYM_03430, A0A0U3F7P1)
  5-carboxyamino-1-(5-phospho-D-ribosyl)imidazole + H(+) = 5-amino-1-(5-phospho-D-ribosyl)imidazole-4-carboxylate [RHEA:13193]

Sub-pathway: 5-amino-1-(5-phospho-D-ribosyl)imidazole-4-carboxamide from 5-amino-1-(5-phospho-D-ribosyl)imidazole-4-carboxylate
Step 1 of 2: phosphoribosylaminoimidazolesuccinocarboxamide synthase (EC 6.3.2.6). Genes: purC (EYM_04240, A0A0U3F7Y2)
  5-amino-1-(5-phospho-D-ribosyl)imidazole-4-carboxylate + L-aspartate + ATP = (2S)-2-[5-amino-1-(5-phospho-beta-D-ribosyl)imidazole-4-carboxamido]succinate + ADP + phosphate + 2 H(+) [RHEA:22628]
Step 2 of 2: adenylosuccinate lyase (EC 4.3.2.2). Genes: EYM_04415 (A0A0U3G0A4)
  N(6)-(1,2-dicarboxyethyl)-AMP = fumarate + AMP [RHEA:16853]
  (2S)-2-[5-amino-1-(5-phospho-beta-D-ribosyl)imidazole-4-carboxamido]succinate = 5-amino-1-(5-phospho-beta-D-ribosyl)imidazole-4-carboxamide + fumarate [RHEA:23920]

Sub-pathway: 5-formamido-1-(5-phospho-D-ribosyl)imidazole-4-carboxamide from 5-amino-1-(5-phospho-D-ribosyl)imidazole-4-carboxamide (formate route)
Step 1 of 1: formate--phosphoribosylaminoimidazolecarboxamide ligase (EC 6.3.4.23). Genes: purP (EYM_07900, A0A0U2VDF4)
  5-amino-1-(5-phospho-beta-D-ribosyl)imidazole-4-carboxamide + formate + ATP = 5-formamido-1-(5-phospho-D-ribosyl)imidazole-4-carboxamide + ADP + phosphate [RHEA:24836]

Not placed at a step:
Other members. Genes: EYM_07440 (A0A0U3F8T2)
